# Protein homeostasis > proteolysis > metallopeptidase activities > FtsH endopeptidase activities > FtsH mitochondrial protease complexes > component FtsH4/11

Organism: Petunia axillaris
Source: MapMan bin assignment (PLAZA 5.0)

Genes assigned to this bin (3):
- Peaxi162Scf00327g00614
- Peaxi162Scf00904g00110
- Peaxi162Scf00637g00213

Identifier: 19.4.5.8.1.1
Parent bin: Protein homeostasis > proteolysis > metallopeptidase activities > FtsH endopeptidase activities > FtsH mitochondrial protease complexes
